2754726.3 (emmamglass/ProbioticsAndWomensHealth): Glycerolipid metabolism
Organism: Corynebacterium haematomassiliense
9 reactions and 15 genes.
The model file names no subsystems; reactions are grouped by the subsystem or pathway that their identifiers have in BiGG, VMH, KEGG or MetaCyc, so a group may be only a fragment of its pathway.
Identifiers like cuv:CUREI_00910 are KEGG genes, often of other species, which seem to stand in for this genome's matching genes.

1. Acyl-Coa:1,2-Diacyl-Sn-Glycerol O-Acyltransferase, EC 2.3.1.20
   Triglyceride + CoA <-> 1,2-Diacyl-sn-glycerol + Acyl-CoA  (cytosol)
   Genes: cuv:CUREI_00910 or cuv:CUREI_10465 or cgv:CGLAU_05725 or gor:KTR9_0207 or cii:CIMIT_01180

2. ATP:1,2-diacylglycerol 3-phosphotransferase, EC 2.7.1.107
   ATP + 1,2-Diacyl-sn-glycerol <-> ADP + 1,2-diacyl-sn-glycerol 3-phosphate + H+  (cytosol)
   Genes: bcn:Bcen_1660 or csan:E3227_09540

3. Diacylglycerol Acylhydrolase, EC 3.1.1.3, 3.1.1.79
   H2O + 1,2-Diacyl-sn-glycerol <-> Glyceride + Carboxylic acid + H+  (cytosol)
   Genes: cii:CIMIT_10835

4. D-Glyceraldehyde:Nad+ Oxidoreductase, EC 1.2.1.3
   D-Glyceraldehyde + H2O + NAD -> NADH + 2 H+ + Glycerate  (cytosol)
   Genes: sld:T261_0279

5. Triacylglycerol acylhydrolase, EC 3.1.1.3
   H2O + Triglyceride <-> 1,2-Diacyl-sn-glycerol + H+ + Fatty acid  (cytosol)
   Genes: cii:CIMIT_10835

6. Sn-Glycerol-3-Phosphate Phosphohydrolase, EC 3.1.3.21
   Glycerol-3-phosphate + H2O -> Glycerol + Phosphate  (cytosol)
   Genes: goq:ACH46_11765 or cuv:CUREI_05815 or sace:GIY23_11315

7. Glycerol:Nad+ 2-Oxidoreductase, EC 1.1.1.6
   NAD + Glycerol <-> NADH + H+ + Glycerone  (cytosol)
   Genes: cuv:CUREI_05005

8. ATP:glycerone phosphotransferase, EC 2.7.1.29
   ATP + Glycerone <-> ADP + H+ + Glycerone-phosphate  (cytosol)
   Genes: cee:CENDO_00155

9. ATP:glycerol 3-phosphotransferase, EC 2.7.1.30
   ATP + Glycerol <-> ADP + H+ + Glycerol-3-phosphate  (cytosol)
   Genes: cii:CIMIT_11150